595468.4 (emmamglass/ProbioticsAndWomensHealth): Arginine and proline metabolism
Organism: Gleimia hominis
15 reactions and 13 genes.
The model file names no subsystems; reactions are grouped by the subsystem or pathway that their identifiers have in BiGG, VMH, KEGG or MetaCyc, so a group may be only a fragment of its pathway.
Gene identifiers with a prefix, such as nma:NMA1129, appear to be sequence matches in KEGG and can belong to other species.

1. Creatinine iminohydrolase (rxn02090_c), EC 3.5.4.1, 3.5.4.21
   Creatinine + H2O + H+ <-> N-Methylhydantoin + NH3  (cytosol)
   Genes: nma:NMA1129 or asg:FB03_07525

2. HPROa (rxn30397_c), EC 1.5.1.2
   trans-4-Hydroxy-L-proline + NAD <-> 3-Hydroxy-L-1-pyrroline-5-carboxylate + NADH + 2 H+  (cytosol)
   Genes: soo:FBF35_03950

3. L-hydroxyproline dehydrogenase (NADP) (rxn30398_c), EC 1.5.1.2
   NADP + trans-4-Hydroxy-L-proline <-> NADPH + 2 H+ + 3-Hydroxy-L-1-pyrroline-5-carboxylate  (cytosol)
   Genes: soo:FBF35_03950

4. 4-Guanidinobutanamide amidohydrolase (rxn38142_c), EC 3.5.1.4
   4-Guanidinobutanamide + H2O -> 4-Guanidinobutanoate + NH3  (cytosol)
   Genes: vei:Veis_0353 or lagg:B0E33_10030

5. L-erythro-4-Hydroxyglutamate:2-oxoglutarate aminotransferase (rxn32253_c), EC 2.6.1.1, 2.6.1.23
   (2S,4R)-2-amino-4-hydroxypentanedioate + 2-Oxoglutarate <-> (2R)-2-hydroxy-4-oxopentanedioate + L-Glutamate  (cytosol)
   Genes: aos:AXE84_02305

6. L-Glutamate 5-semialdehyde:NAD+ oxidoreductase (rxn33820_c), EC 1.2.1.88, 1.5.1.12
   L-Glutamate5-semialdehyde + H2O + NAD <-> NADH + L-Glutamate + 2 H+  (cytosol)
   Genes: air:NCTC12972_00300

7. Amino-Acid N-Acetyltransferase (rxn33610_c), EC 2.3.1.1
   Acetyl-CoA + L-Glutamate -> N-Acetyl-L-glutamate + CoA + H+  (cytosol)
   Genes: blut:EW640_05120

8. L-erythro-4-Hydroxyglutamate:NAD+ oxidoreductase (rxn03424_c), EC 1.5.1.12, 1.5.99.8
   4-Hydroxy-L-glutamate + NADH + 2 H+ <-> L-4-Hydroxyglutamatesemialdehyde + H2O + NAD  (cytosol)
   Genes: air:NCTC12972_00300

9. L-Ornithine Ammonia-Lyase (Cyclizing; L-Proline-Forming) (rxn00471_c), EC 4.3.1.12
   Ornithine -> L-Proline + NH3  (cytosol)
   Genes: car:cauri_1343

10. 1-pyrroline-5-carboxylate reductase (rxn38909_c), EC 1.5.1.2
   L-Proline + NADP <-> 1-Pyrroline-5-carboxylate + NADPH + 2 H+  (cytosol)
   Genes: soo:FBF35_03950

11. 1-pyrroline-5-carboxylate reductase (rxn38910_c), EC 1.5.1.2
   NAD + L-Proline <-> NADH + 2 H+ + 1-Pyrroline-5-carboxylate  (cytosol)
   Genes: soo:FBF35_03950

12. Proline Racemase (rxn00933_c), EC 5.1.1.4
   L-Proline -> D-Proline  (cytosol)
   Genes: hdi:HDIA_0807

13. rxn05124 (rxn05124_c), EC 1.4.3.-, 1.4.3.M3
   gamma-L-Glutamylputrescine + H2O + O2 -> gamma-glutamyl-gamma-butyraldehyde + NH3 + H2O2  (cytosol)
   Genes: bac:BamMC406_5161

14. Acetyl-Coa:Putrescine N-Acetyltransferase (rxn00855_c), EC 2.3.1.57
   Putrescine + Acetyl-CoA -> N-Acetylputrescine + CoA + H+  (cytosol)
   Genes: fpal:HYN49_00045

15. Carbamoyl-phosphate:L-ornithine carbamoyltransferase (rxn28051_c), EC 2.1.3.3
   Ornithine + Carbamoylphosphate -> Phosphate + H+ + Citrulline  (cytosol)
   Genes: koa:H3L93_00380